GDP-alpha-D-mannose biosynthesis in Thiobaca trueperi

Class: Nucleotide-sugar biosynthesis. Proteins placed by automatic annotation (unreviewed entries).

Sub-pathway: GDP-alpha-D-mannose from alpha-D-mannose 1-phosphate (GTP route)
Step 1 of 1: mannose-1-phosphate guanylyltransferase (EC 2.7.7.13). Genes: EDC35_1135 (A0A4V2V0U1)
  alpha-D-mannose 1-phosphate + GTP + H(+) = GDP-alpha-D-mannose + diphosphate [RHEA:15229]
